Organism: Ruegeria faecimaris. Proteins placed by automatic annotation (unreviewed entries).

Member: phenylacetate--CoA ligase (EC 6.2.1.30). Genes: SAMN06265380_11745 (A0A521F6R8)
  2-phenylacetate + ATP + CoA = phenylacetyl-CoA + AMP + diphosphate [RHEA:20956]

Pathway: phenylacetate degradation (aromatic compound metabolism) in Ruegeria faecimaris.
